Pathway: Phenylalanine, tyrosine and tryptophan biosynthesis - Harmonia axyridis (harlequin ladybird)
KEGG pathway haxr00400
Organism: Harmonia axyridis (harlequin ladybird) (Eukaryotes > Animals > Insects > Coleoptera)
Genes are placed on KEGG's reference pathway by orthology. The organism may not use every step.
Only part of this genome's gene assignments is listed here.
Class: Metabolism > Amino acid metabolism

Reactions:
* Phenylpyruvate <=> L-Phenylalanine. L-Phenylalanine + 2-Oxoglutarate <=> Phenylpyruvate + L-Glutamate (R00694, EC 2.6.1.1, 2.6.1.5). Catalysed by tyrosine aminotransferase: 123679227; aspartate aminotransferase, cytoplasmic: Got1 (123678359); aspartate aminotransferase, mitochondrial: Got2 (123678453).
* 3-(4-Hydroxyphenyl)pyruvate <=> L-Tyrosine. L-Tyrosine + 2-Oxoglutarate <=> 3-(4-Hydroxyphenyl)pyruvate + L-Glutamate (R00734, EC 2.6.1.1, 2.6.1.5). Catalysed by tyrosine aminotransferase: 123679227; aspartate aminotransferase, cytoplasmic: Got1; aspartate aminotransferase, mitochondrial: Got2.
* L-Phenylalanine => L-Tyrosine. Tetrahydrobiopterin + L-Phenylalanine + Oxygen <=> Dihydrobiopterin + L-Tyrosine + H2O (R01795, EC 1.14.16.1). Catalysed by phenylalanine-4-hydroxylase: 123682245.
